Tricarboxylic acid cycle in Xylella fastidiosa 9a5c

Class: Carbohydrate metabolism. Proteins placed by automatic annotation (unreviewed entries).

Sub-pathway: isocitrate from oxaloacetate
Step 1 of 2: citrate synthase (unknown stereospecificity) (EC 2.3.3.16); citrate (Si)-synthase (EC 2.3.3.1). Genes: XF_1535 (Q9PD44)
  oxaloacetate + acetyl-CoA + H2O = citrate + CoA + H(+) [RHEA:16845]
Step 2 of 2: aconitate hydratase (EC 4.2.1.3). Genes: XF_0290 (Q9PGK8)
  citrate = D-threo-isocitrate [RHEA:10336]
Step 2 of 2: aconitate hydratase (EC 4.2.1.3); 2-methylisocitrate dehydratase (EC 4.2.1.99). Genes: XF_0292 (Q9PGK6)
  citrate = D-threo-isocitrate [RHEA:10336]
  (2S,3R)-3-hydroxybutane-1,2,3-tricarboxylate = 2-methyl-cis-aconitate + H2O [RHEA:17941]

Sub-pathway: succinate from succinyl-CoA (ligase route)
Step 1 of 1: succinate--CoA ligase (ADP-forming) (EC 6.2.1.5); succinate--CoA ligase (GDP-forming) (EC 6.2.1.4). Genes: sucD (XF_2548, Q9PAH0)
  succinate + ATP + CoA = succinyl-CoA + ADP + phosphate [RHEA:17661]
  GTP + succinate + CoA = succinyl-CoA + GDP + phosphate [RHEA:22120]

Sub-pathway: fumarate from succinate (eukaryal route)
Step 1 of 1: succinate dehydrogenase (EC 1.3.5.1). Genes: XF_1072 (Q9PEF6)
  a quinone + succinate = fumarate + a quinol [RHEA:40523]

Not placed at a step:
Other members. Genes: XF_1071 (Q9PEF7)
